Organism: Herminiimonas arsenicoxydans. Proteins placed by automatic annotation (unreviewed entries).

Sub-pathway: L-homoserine from L-aspartate
Step 1 of 3: aspartate kinase (EC 2.7.2.4). Genes: ask (HEAR1290, A4G4M6)
  L-aspartate + ATP = 4-phospho-L-aspartate + ADP [RHEA:23776]
Step 2 of 3: aspartate-semialdehyde dehydrogenase (EC 1.2.1.11). Genes: asd (HEAR1218, A4G4F8)
  L-aspartate 4-semialdehyde + phosphate + NADP(+) = 4-phospho-L-aspartate + NADPH + H(+) [RHEA:24284]

Sub-pathway: L-methionine from L-homocysteine (MetE route)
Step 1 of 1: 5-methyltetrahydropteroyltriglutamate--homocysteine S-methyltransferase (EC 2.1.1.14). Genes: metE (HEAR2136, A4G6Y6)
  5-methyltetrahydropteroyltri-L-glutamate + L-homocysteine = tetrahydropteroyltri-L-glutamate + L-methionine [RHEA:21196]

Sub-pathway: L-methionine from L-homocysteine (MetH route)
Step 1 of 1: methionine synthase (EC 2.1.1.13). Genes: metH (HEAR0124, A4G1H3)
  (6S)-5-methyl-5,6,7,8-tetrahydrofolate + L-homocysteine = (6S)-5,6,7,8-tetrahydrofolate + L-methionine [RHEA:11172]

Not placed at a step:
Other members. Genes: hom (HEAR2150, A4G700)

Pathway: L-methionine biosynthesis via de novo pathway (amino-acid biosynthesis) in Herminiimonas arsenicoxydans.
